Organism: Rodentibacter ratti. Proteins placed by automatic annotation (unreviewed entries).

Sub-pathway: CDP-diacylglycerol from sn-glycerol 3-phosphate
Step 1 of 3: glycerol-3-phosphate 1-O-acyltransferase (EC 2.3.1.15). Genes: plsB (BKG92_08120, A0A1V3KW07)
  sn-glycerol 3-phosphate + an acyl-CoA = a 1-acyl-sn-glycero-3-phosphate + CoA [RHEA:15325]
Step 2 of 3: 1-acylglycerol-3-phosphate O-acyltransferase (EC 2.3.1.51). Genes: BKG92_06065 (A0A1V3L9Y6)
  a 1-acyl-sn-glycero-3-phosphate + an acyl-CoA = a 1,2-diacyl-sn-glycero-3-phosphate + CoA [RHEA:19709]
Step 3 of 3: phosphatidate cytidylyltransferase (EC 2.7.7.41). Genes: BKG92_01550 (A0A1V3L279)
  a 1,2-diacyl-sn-glycero-3-phosphate + CTP + H(+) = a CDP-1,2-diacyl-sn-glycerol + diphosphate [RHEA:16229]

Pathway: CDP-diacylglycerol biosynthesis (phospholipid metabolism) in Rodentibacter ratti.
